One subsystem of Path2Models BMID000000141736, a genome-scale metabolic model of Sclerotinia sclerotiorum (strain ATCC 18683 / 1980 / Ss-1): 25 reactions and 38 genes.
The model assigns no subsystems; reactions are grouped by the KEGG pathway of their KEGG reaction, so a group may be only a fragment of its pathway. Arrows are two-way because the pipeline did not curate directions.

reaction | equation | compartment | EC | gene rule | PMID
D-fructose-1,6-bisphosphate D-glyceraldehyde-3-phosphate-lyase (glycerone-phosphate-forming) | D-fructofuranose 1,6-bisphosphate(4-) <=> D-glyceraldehyde 3-phosphate + glycerone phosphate | intracellular | 4.1.2.13 | SS1G_06400 or SS1G_06561 | -
ATP:glycerone phosphotransferase | H(+) + ADP + glycerone phosphate <=> ATP + glycerone | intracellular | 2.7.1.29 | SS1G_03255 | -
ATP:D-fructose-6-phosphate 1-phosphotransferase | H(+) + D-fructofuranose 1,6-bisphosphate(4-) + ADP <=> ATP + beta-D-fructofuranose 6-phosphate(2-) | intracellular | 2.7.1.11 | SS1G_11603 or SS1G_11369 | -
D-Fructose-1,6-bisphosphate 1-phosphohydrolase | H2O + D-fructofuranose 1,6-bisphosphate(4-) <=> beta-D-fructofuranose 6-phosphate(2-) + phosphate | intracellular | 3.1.3.11 | SS1G_11369 or SS1G_11603 | -
Acetate:CoA ligase (AMP-forming) | diphosphate(3-) + AMP + acetyl-CoA(4-) <=> CoA + acetate + ATP | intracellular | 6.2.1.1 | SS1G_05351 | -
ATP:acetate phosphotransferase | acetyl phosphate(2-) + ADP <=> acetate + ATP | intracellular | 2.7.2.1, 2.7.2.15 | SS1G_06789 | -
3-Phosphoserine:2-oxoglutarate aminotransferase | 2-oxoglutarate + O-phospho-L-serine <=> 3-phospho-hydroxypyruvate + L-glutamate | intracellular | 2.6.1.52 | SS1G_09049 | -
3-Phospho-D-glycerate:NAD+ 2-oxidoreductase | H(+) + NADH(2-) + 3-phospho-hydroxypyruvate <=> 3-phospho-D-glycerate + NAD(+) | intracellular | 1.1.1.95 | SS1G_00194 or SS1G_09516 | -
2-Phospho-D-glycerate 2,3-phosphomutase | 3-phospho-D-glycerate <=> 2-phospho-D-glycerate | intracellular | 5.4.2.1, 5.4.2.4 | SS1G_10821 or SS1G_11015 or SS1G_14187 | -
2-phospho-D-glycerate hydro-lyase (phosphoenolpyruvate-forming) | H2O + phosphoenolpyruvate <=> 2-phospho-D-glycerate | intracellular | 4.2.1.11 | SS1G_04072 | -
(S)-malate:NAD+ oxidoreductase | H(+) + NADH(2-) + oxaloacetate <=> NAD(+) + (S)-malate | intracellular | 1.1.1.299, 1.1.1.37, 1.1.1.38 | SS1G_08975 or SS1G_13825 | -
D-Glycerate:NAD+ 2-oxidoreductase | H(+) + NADH(2-) + 3-hydroxypyruvate <=> D-glycerate + NAD(+) | intracellular | 1.1.1.26, 1.1.1.29, 1.1.1.79, 1.1.1.81 | SS1G_11729 | -
Formate:NAD+ oxidoreductase | formate + NAD(+) <=> NADH(2-) + CO(2) | intracellular | 1.2.1.2 | SS1G_09038 | -
pyruvate:ferredoxin 2-oxidoreductase (CoA-acetylating) | H(+) + CO(2) + reduced ferredoxin + acetyl-CoA(4-) <=> CoA + oxidized ferredoxin + pyruvate | intracellular | 1.2.7.-, 1.2.7.1 | SS1G_09626 or SS1G_11008 or SS1G_11343 or SS1G_14074 | -
ATP:pyruvate,water phosphotransferase | H2O + pyruvate + ATP <=> 2 H(+) + AMP + phosphoenolpyruvate + phosphate | intracellular | 2.7.9.2 | SS1G_04568 | -
phosphate:oxaloacetate carboxy-lyase (adding phosphate;phosphoenolpyruvate-forming) | H(+) + oxaloacetate + phosphate <=> CO(2) + H2O + phosphoenolpyruvate | intracellular | 4.1.1.31 | SS1G_02281 | -
S-(hydroxymethyl)glutathione dehydrogenase | H(+) + NADH(2-) + S-formylglutathionate(1-) <=> S-(hydroxymethyl)glutathione(1-) + NAD(+) | intracellular | 1.-.-.-, 1.1.1.284 | SS1G_10135 | -
methanol:NAD+ oxidoreductase | H(+) + NADH(2-) + formaldehyde <=> methanol + NAD(+) | intracellular | 1.1.1.244 | SS1G_00547 or SS1G_01081 or SS1G_02784 or SS1G_05200 or SS1G_05689 or SS1G_06186 or SS1G_09509 | -
Methanol:oxygen oxidereductase | hydrogen peroxide + formaldehyde <=> methanol + dioxygen | intracellular | 1.1.3.13 | SS1G_00547 or SS1G_01081 or SS1G_02784 or SS1G_05200 or SS1G_05689 or SS1G_06186 or SS1G_09509 | -
methanol:ferricytochrome-c oxidoreductase | 2 H(+) + 2 ferrocytochrome c + formaldehyde <=> methanol + 2 ferricytochrome c | intracellular | 1.1.2.7 | SS1G_00547 or SS1G_01081 or SS1G_02784 or SS1G_05200 or SS1G_05689 or SS1G_06186 or SS1G_09509 | -
O-phospho-L-serine phosphohydrolase | H2O + O-phospho-L-serine <=> L-serine + phosphate | intracellular | 3.1.3.2, 3.1.3.26, 3.1.3.3, 3.1.3.8 | SS1G_04321 | -
L-Serine:glyoxylate aminotransferase | L-serine + glyoxylate <=> glycine + 3-hydroxypyruvate | intracellular | 2.6.1.45 | SS1G_10169 or SS1G_03729 or SS1G_11816 | -
5,10-Methylenetetrahydrofolate:glycine hydroxymethyltransferase | (6R)-5,10-methylenetetrahydrofolate + H2O + glycine <=> L-serine + (6S)-5,6,7,8-tetrahydrofolate | intracellular | 2.1.2.1 | SS1G_03729 or SS1G_11816 or SS1G_06759 | -
5,10-methylenetetrahydromethanopterin:glycine hydroxymethyltransferase | H2O + glycine + 5,10-methylenetetrahydromethanopterin(3-) <=> L-serine + 5,6,7,8-tetrahydromethanopterin(3-) | intracellular | 2.1.2.-, 2.1.2.1 | SS1G_03729 or SS1G_11816 | -
S-Formylglutathione hydrolase | H2O + S-formylglutathionate(1-) <=> H(+) + formate + glutathione | intracellular | 3.1.2.12 | SS1G_07306 | -

Subsystem: Methane metabolism